Vesicle trafficking > multi-pathway trafficking regulation > vesicle tethering > Golgin-mediated tethering > golgin (GC6)
Zea mays, MapMan bin assignment (MapMan store resource 537)

Identifier: 22.5.2.10.7
Parent bin: Vesicle trafficking > multi-pathway trafficking regulation > vesicle tethering > Golgin-mediated tethering

Genes assigned to this bin (2):
- Zm00001d041693
- LOC103640962 (golgin candidate 6)
